MapMan bin: Cell wall organisation > cellulose > cellulose synthase complex (CSC) > CSC assembly > regulatory protein (STELLO)
Species: Spirodela polyrhiza
Database: MapMan bin assignment (MapMan store resource 545)
Identifier: 21.1.1.2.1
Parent bin: Cell wall organisation > cellulose > cellulose synthase complex (CSC) > CSC assembly

Genes assigned to this bin (1):
- spipo22g0000100
